A KEGG organism pathway
Organism: Limosilactobacillus oris (Prokaryotes > Bacteria > Bacilli > Limosilactobacillus)
The steps and any description are KEGG's general ones. This genome's genes are matched to them by orthology.

## Reactions
(3S)-3-Hydroxyadipyl-CoA => 3-Oxoadipyl-CoA. (3S)-3-Hydroxyadipyl-CoA + NAD+ <=> 3-Oxoadipyl-CoA + NADH + H+ (R06941, EC 1.1.1.157). Catalysed by 3-hydroxybutyryl-CoA dehydrogenase: AYI71_00225, AYI71_13975.
2-Phenylacetamide => Phenylacetic acid. 2-Phenylacetamide + H2O <=> Phenylacetic acid + Ammonia (R02540, EC 3.5.1.4). Catalysed by amidase: AYI71_13065.
Phenylethyl alcohol <=> Phenylacetaldehyde. Phenylethyl alcohol + NAD+ <=> Phenylacetaldehyde + NADH + H+ (R02611, EC 1.1.1.90). Catalysed by aryl-alcohol dehydrogenase: AYI71_04690.

Name of this pathway: Phenylalanine metabolism - Limosilactobacillus oris
KEGG pathway lor00360
Class: Metabolism > Amino acid metabolism
